A KEGG organism pathway
Organism: Paracidovorax citrulli (Prokaryotes > Bacteria > Betaproteobacteria > Paracidovorax)
The steps and any description are KEGG's general ones. This genome's genes are matched to them by orthology.

Genes:
* Aave_0787: AMP-dependent synthetase and ligase [K01897; EC 6.2.1.3]
* Aave_4195: AMP-dependent synthetase and ligase [K01897; EC 6.2.1.3]
* Aave_4574: AMP-dependent synthetase and ligase [K01897; EC 6.2.1.3]
* Aave_1511: Malonyl-CoA decarboxylase [K01578; EC 4.1.1.9]
* Aave_2572: isocitrate dehydrogenase (NADP) [K00031; EC 1.1.1.42]
* Aave_1652: hydroxymethylglutaryl-CoA lyase [K01640; EC 4.1.3.4]
* Aave_4349: hydroxymethylglutaryl-CoA lyase [K01640; EC 4.1.3.4]
* Aave_3137: Catalase [K03781; EC 1.11.1.6]
* Aave_3991: Catalase [K03781; EC 1.11.1.6]
* Aave_2599: superoxide dismutase, copper/zinc binding protein [K04565; EC 1.15.1.1]
* Aave_2568: Superoxide dismutase [K04564; EC 1.15.1.1]
* Aave_2662: Superoxide dismutase [K04564; EC 1.15.1.1]

The pathway described above: Peroxisome - Paracidovorax citrulli
KEGG pathway aav04146
Class: Cellular Processes > Transport and catabolism
